L-serine biosynthesis in Ideonella livida

Class: Amino-acid biosynthesis. Proteins placed by automatic annotation (unreviewed entries).

Sub-pathway: L-serine from 3-phospho-D-glycerate
Step 2 of 3: phosphoserine transaminase (EC 2.6.1.52). Genes: serC (G3A44_03005, A0A7C9PEW1)
  O-phospho-L-serine + 2-oxoglutarate = 3-phosphooxypyruvate + L-glutamate [RHEA:14329]
  4-(phosphooxy)-L-threonine + 2-oxoglutarate = (R)-3-hydroxy-2-oxo-4-phosphooxybutanoate + L-glutamate [RHEA:16573]
Step 3 of 3: phosphoserine phosphatase (EC 3.1.3.3). Genes: serB (G3A44_04640, A0A7C9TIJ1)
  O-phospho-L-serine + H2O = L-serine + phosphate [RHEA:21208]
  O-phospho-D-serine + H2O = D-serine + phosphate [RHEA:24873]
